Organism: Pseudolysinimonas yzui. Proteins placed by automatic annotation (unreviewed entries).

Sub-pathway: D-glyceraldehyde 3-phosphate and beta-D-fructose 6-phosphate from D-ribose 5-phosphate and D-xylulose 5-phosphate (non-oxidative stage)
Step 2 of 3: transaldolase (EC 2.2.1.2). Genes: talA (GCM10011600_07840, A0A8J3GP31)
  D-sedoheptulose 7-phosphate + D-glyceraldehyde 3-phosphate = D-erythrose 4-phosphate + beta-D-fructose 6-phosphate [RHEA:17053]

Sub-pathway: D-ribulose 5-phosphate from D-glucose 6-phosphate (oxidative stage)
Step 1 of 3: glucose-6-phosphate dehydrogenase (NADP(+)) (EC 1.1.1.49); glucose-6-phosphate dehydrogenase [NAD(P)(+)] (EC 1.1.1.363). Genes: zwf (GCM10011600_07810, A0A8J3LZ86)
  D-glucose 6-phosphate + NADP(+) = 6-phospho-D-glucono-1,5-lactone + NADPH + H(+) [RHEA:15841]
Step 2 of 3: 6-phosphogluconolactonase (EC 3.1.1.31). Genes: pgl (GCM10011600_07790, A0A8J3LYJ7)
  6-phospho-D-glucono-1,5-lactone + H2O = 6-phospho-D-gluconate + H(+) [RHEA:12556]
Step 3 of 3: phosphogluconate dehydrogenase (NADP(+)-dependent, decarboxylating) (EC 1.1.1.44). Genes: GCM10011600_19770 (A0A8J3GRL5)
  6-phospho-D-gluconate + NADP(+) = D-ribulose 5-phosphate + CO2 + NADPH [RHEA:10116]

Pathway: pentose phosphate pathway (carbohydrate degradation) in Pseudolysinimonas yzui.
